7,8-dihydroneopterin triphosphate biosynthesis in Sutterella megalosphaeroides

Class: Cofactor biosynthesis. Proteins placed by automatic annotation (unreviewed entries).

Sub-pathway: 7,8-dihydroneopterin triphosphate from GTP
Step 1 of 1: GTP cyclohydrolase I (EC 3.5.4.16). Genes: folE2 (SUTMEG_02720, A0A2Z6I7D0), folE (SUTMEG_11640, A0A2Z6I9T5)
  GTP + H2O = 7,8-dihydroneopterin 3'-triphosphate + formate + H(+) [RHEA:17473]
